Organism: Brachypodius melanocephalos. Proteins placed by automatic annotation (unreviewed entries).

Member: dihydropyrimidine dehydrogenase (NADP(+)) (EC 1.3.1.2). Genes: Dpyd (BRAATR_R11300, A0A7K7LSH4)
  5,6-dihydrouracil + NADP(+) = uracil + NADPH + H(+) [RHEA:18093]
  5,6-dihydrothymine + NADP(+) = thymine + NADPH + H(+) [RHEA:58284]

Pathway: beta-alanine biosynthesis (amino-acid biosynthesis) in Brachypodius melanocephalos.
